Organism: Paracoccus aestuarii. Proteins placed by automatic annotation (unreviewed entries).

Sub-pathway: UDP-N-acetyl-alpha-D-glucosamine from N-acetyl-alpha-D-glucosamine 1-phosphate
Step 1 of 1: UDP-N-acetylglucosamine diphosphorylase (EC 2.7.7.23); glucosamine-1-phosphate N-acetyltransferase (EC 2.3.1.157). Genes: glmU (D3P06_04305, A0A419A066)
  N-acetyl-alpha-D-glucosamine 1-phosphate + UTP + H(+) = UDP-N-acetyl-alpha-D-glucosamine + diphosphate [RHEA:13509]
  alpha-D-glucosamine 1-phosphate + acetyl-CoA = N-acetyl-alpha-D-glucosamine 1-phosphate + CoA + H(+) [RHEA:13725]

Pathway: UDP-N-acetyl-alpha-D-glucosamine biosynthesis (nucleotide-sugar biosynthesis) in Paracoccus aestuarii.
